One subsystem of EMBL GEMs Sphingomonas adhaesiva NBRC 15099, a genome-scale metabolic model of Sphingomonas adhaesiva NBRC 15099: 5 reactions and 3 genes.
The model file names no subsystems; reactions are grouped by the subsystem or pathway that their identifiers have in BiGG, VMH, KEGG or MetaCyc, so a group may be only a fragment of its pathway.

- Adenosine 5'-phosphosulfate + Reduced thioredoxin -> AMP + 2 H+ + Sulfite + Oxidized thioredoxin in the cytosol. Adenosine 5'-phosphosulfate reductase; (EC 1.8.4.10), encoded by WP_066711625.1.
- 5 H+ + 3 NADPH + Sulfite -> 3 H2O + Hydrogen sulfide + 3 NADP+ in the cytosol. Sulfite reductase (NADPH2) (EC 1.8.1.2), no gene assigned.
- Reduced FMN + O2 + Taurine -> Aminoacetaldehyde + FMN + H+ + H2O + Sulfite in the cytosol. FMNH2 dependent monooxygenase, encoded by WP_066707972.1.
- Aminoacetaldehyde + H2O + NAD+ -> Glycine + 2 H+ + NADH in the cytosol. Aminoacetaldehyde oxidation, encoded by WP_066708213.1.
- 3 H2O + 3 NADP+ + Methanethiol <-> 4 H+ + Methanesulfonate + 3 NADPH in the cytosol. Metanesulfonate reductase  NADPH2 (EC 1.8.2.2), no gene assigned.

Genes: WP_066708213.1, WP_066711625.1, WP_066707972.1

Subsystem: Sulfur metabolism